Organism: Xanthomonas campestris pv. campestris ATCC 33913, genome GCF_000007145.1 (Gammaproteobacteria); 11 of 37 orthologous groups of one pathway present.

- MltE, Lytic murein transglycosylase or regulatory protein (may contain LysM/invasin domain), includes type III secretion system proteins IagB/IpgF/YsaH (COG0741): XCC_RS12095 (WP_011037468.1, 322 aa), XCC_RS13285 (WP_029628919.1, 526 aa), XCC_RS17645 (WP_016944404.1, 656 aa)
- SctJ, Type III secretion system inner ring protein YscJ/PrgK/MxiJ/HrcJ, SctJ family (COG4669): XCC_RS06415 (WP_011036428.1, 254 aa)
- SctL, Flagellar biosynthesis/Type III secretion system stator protein FliH/YscL/OrgB/HrpE, SctL family (COG1317): XCC_RS06425 (WP_011036430.1, 233 aa), XCC_RS10000 (WP_011037090.1, 206 aa)
- SctN, Flagellar biosynthesis/Type III secretion system ATPase FliI/YscN/InvC/EscN, SctN family (COG1157): XCC_RS06430 (WP_011036431.1, 442 aa), XCC_RS09995 (WP_011037089.1, 458 aa)
- SctQ, Flagellar biosynthesis/Type III secretion system protein FliN/YscQ/SpaO/HrcQ, SctQ family (COG1886): XCC_RS06385 (WP_029629008.1, 317 aa), XCC_RS09970 (WP_011037084.1, 112 aa)
- SctR, Type III secretion system protein YscR/SpaP/EscR/HrcR, SctR family (COG4790): XCC_RS06380 (WP_006451038.1, 214 aa)
- SctS, Type III secretion system protein YscS/SpaQ/EscS/HrcS, SctS family (COG4794): XCC_RS06375 (WP_005994479.1, 86 aa)
- SctT, Type III secretion system protein YscT/SpaR/EscT/HrcT, SctT family (COG4791): XCC_RS06440 (WP_011036433.1, 276 aa)
- SctV, Type III secretion system gate protein YscV/InvA/EscV/HrcV, SctV family (COG4789): XCC_RS06395 (WP_011036424.1, 640 aa)
- YopM, Type III secretion system effector YopM, contains leucine-rich repeats (COG4886): XCC_RS13330 (WP_011037695.1, 536 aa), XCC_RS21705 (WP_019238141.1, 541 aa)
- YopP, Type III secretion system effector YopJ/YopP, protein Ser/Thr-acetyltransferase (COG6026): XCC_RS19330 (WP_228442257.1, 360 aa)
Not found in this genome: FlgN (COG3418), LcrH (COG6021), LcrQ (COG6030), SctA (COG6009), SctB (COG6010), SctD (COG6011), SctE (COG5613), SctF (COG6012), SctG (COG3126), SctI (COG6013), SctK (COG6014), SctO (COG6015), SctP (COG6016), SctU (COG4792), SctW (COG6017), SycN (COG6023), TyeA (COG6024), YlqH (COG2257), YopE (COG6025), YopH (COG5599), YopR (COG6028), YopT (COG6029), YscB (COG6020), YscE (COG6019), YscG (COG6018), YscX (COG6022)

Pathway or system: Type III secretion system.
